# Coenzyme metabolism > thiamine pyrophosphate biosynthesis > pyrimidine moiety > hydroxymethylpyrimidine phosphate synthase (ThiC)

Organism: Marchantia polymorpha
Source: MapMan bin assignment (MapMan store resource 538)

Genes assigned to this bin (1):
- mapoly0078s0008

Identifier: 7.2.1.1
Parent bin: Coenzyme metabolism > thiamine pyrophosphate biosynthesis > pyrimidine moiety
